MapMan bin: Protein modification > glycosylation > N-linked glycosylation > complex N-glycan maturation
Species: Olea europaea
Database: MapMan bin assignment (PLAZA 5.0)
Identifier: 18.1.1.6
Parent bin: Protein modification > glycosylation > N-linked glycosylation
Child terms with annotated genes: Protein modification > glycosylation > N-linked glycosylation > complex N-glycan maturation > class-I glucosidase I (3); Protein modification > glycosylation > N-linked glycosylation > complex N-glycan maturation > alpha-1,4-fucosyltransferase (1); Protein modification > glycosylation > N-linked glycosylation > complex N-glycan maturation > class-II glucosidase II heterodimer (2); Protein modification > glycosylation > N-linked glycosylation > complex N-glycan maturation > class-I alpha-mannosidase I (2); Protein modification > glycosylation > N-linked glycosylation > complex N-glycan maturation > class-II alpha-mannosidase II (1); Protein modification > glycosylation > N-linked glycosylation > complex N-glycan maturation > N-acetylglucosamine transferase (GnT-I) (1); Protein modification > glycosylation > N-linked glycosylation > complex N-glycan maturation > N-acetylglucosaminyltransferase (GnT-II) (1); Protein modification > glycosylation > N-linked glycosylation > complex N-glycan maturation > beta-1,2-xylosyltransferase (3); Protein modification > glycosylation > N-linked glycosylation > complex N-glycan maturation > alpha-1,3-fucosyltransferase (1); Protein modification > glycosylation > N-linked glycosylation > complex N-glycan maturation > beta-1,3-galactosyltransferase (1)

Protein modification > glycosylation > N-linked glycosylation > complex N-glycan maturation > class-I glucosidase I (3):
Oeu019032.1 Oeu036882.3 Oeu036881.1

Protein modification > glycosylation > N-linked glycosylation > complex N-glycan maturation > alpha-1,4-fucosyltransferase (1):
Oeu021219.1

Protein modification > glycosylation > N-linked glycosylation > complex N-glycan maturation > class-II glucosidase II heterodimer (2):
- Oeu023969.1
- Oeu060906.1

Protein modification > glycosylation > N-linked glycosylation > complex N-glycan maturation > class-I alpha-mannosidase I (2):
- Oeu001810.2
- Oeu054012.1

Protein modification > glycosylation > N-linked glycosylation > complex N-glycan maturation > class-II alpha-mannosidase II (1):
Oeu050233.1

Protein modification > glycosylation > N-linked glycosylation > complex N-glycan maturation > N-acetylglucosamine transferase (GnT-I) (1):
Oeu006117.1

Protein modification > glycosylation > N-linked glycosylation > complex N-glycan maturation > N-acetylglucosaminyltransferase (GnT-II) (1):
- Oeu064356.1

Protein modification > glycosylation > N-linked glycosylation > complex N-glycan maturation > beta-1,2-xylosyltransferase (3):
Oeu019622.1, Oeu057077.1, Oeu057079.1

Protein modification > glycosylation > N-linked glycosylation > complex N-glycan maturation > alpha-1,3-fucosyltransferase (1):
Oeu010591.2

Protein modification > glycosylation > N-linked glycosylation > complex N-glycan maturation > beta-1,3-galactosyltransferase (1):
Oeu028276.1
